Pathway: Methane metabolism - Cyclobacterium amurskyense
KEGG pathway camu00680
Organism: Cyclobacterium amurskyense (Prokaryotes > Bacteria > Bacteroidota > Cyclobacterium)
The steps and any description are KEGG's general ones. This genome's genes are matched to them by orthology.
Only part of this genome's gene assignments is listed here.
Class: Metabolism > Energy metabolism

Reactions
2-Phospho-D-glycerate <=> Phosphoenolpyruvate. 2-Phospho-D-glycerate <=> Phosphoenolpyruvate + H2O (R00658, EC 4.2.1.11). Catalysed by enolase 1/2/3: CA2015_2547.
Phosphoenolpyruvate => Oxaloacetate. Orthophosphate + Oxaloacetate <=> H2O + Phosphoenolpyruvate + CO2 (R00345, EC 4.1.1.31). Catalysed by phosphoenolpyruvate carboxylase: CA2015_2804.
Oxaloacetate => (S)-Malate. (S)-Malate + NAD+ <=> Oxaloacetate + NADH + H+ (R00342, EC 1.1.1.37). Catalysed by malate dehydrogenase: CA2015_2326.
(2R)-3-Sulfolactate => 3-Sulfopyruvate. (2R)-3-Sulfolactate + NAD+ <=> 3-Sulfopyruvate + NADH + H+ (R07136, EC 1.1.1.37). Catalysed by malate dehydrogenase: CA2015_2326.
D-Fructose 1,6-bisphosphate => D-Fructose 6-phosphate. D-Fructose 1,6-bisphosphate + H2O <=> D-Fructose 6-phosphate + Orthophosphate (R00762, EC 3.1.3.11). Catalysed by fructose-1,6-bisphosphatase I: CA2015_1740.
D-Fructose 6-phosphate => D-Fructose 1,6-bisphosphate. ATP + D-Fructose 6-phosphate <=> ADP + D-Fructose 1,6-bisphosphate (R00756, EC 2.7.1.11). Catalysed by 6-phosphofructokinase 1: CA2015_0472, CA2015_3650.
3-Phospho-D-glycerate => 3-Phosphonooxypyruvate. 3-Phospho-D-glycerate + NAD+ <=> 3-Phosphonooxypyruvate + NADH + H+ (R01513, EC 1.1.1.95). Catalysed by D-3-phosphoglycerate dehydrogenase / 2-oxoglutarate reductase: CA2015_0921, CA2015_1163, CA2015_2970.
Methylamine => N-Methyl-L-glutamate. Methylamine + L-Glutamate <=> Ammonia + N-Methyl-L-glutamate (R01586, EC 2.1.1.21). Catalysed by methylamine---glutamate N-methyltransferase subunit C: CA2015_1215.
